Solute transport > carrier-mediated transport > MFS superfamily > organic phosphate/glycerol-3-phosphate permease (G3P)
Pisum sativum, MapMan bin assignment (PLAZA 5.0)

Identifier: 24.2.2.8
Parent bin: Solute transport > carrier-mediated transport > MFS superfamily

Genes assigned to this bin (3):
- Psat1g023040
- Psat4g075040
- Psat7g150760
